Organism: Quercus suber
Source: CorkoakCyc enzyme list, placed on PMN pathways by enzyme name (computationally predicted pathway/genome database)

Reactions in order:
1. D-glucopyranose 6-phosphate <=> α-D-glucopyranose 1-phosphate (EC 5.4.2.2)
   enzyme: phosphoglucomutase, encoded by LOC111991647, LOC112021148, LOC112021774, LOC111995532, LOC112029192, LOC112032857, LOC111998489
2. α-D-glucopyranose 1-phosphate + UTP + H+ <=> UDP-α-D-glucose + diphosphate (EC 2.7.7.64, 2.7.7.9)
   no enzyme is linked to this step in the database

Genes (7): LOC111991647, LOC112021148, LOC112021774, LOC111995532, LOC112029192, LOC112032857, LOC111998489

This is the pathway UDP-α-D-glucose biosynthesis I

Identifier: PWY-7343
Synonyms: UDP-D-glucose biosynthesis
Pathway class: UDP-sugar Biosynthesis
Part of: sucrose biosynthesis I (from photosynthesis)
Evidence in the reference record: experimental

Summary (from the reference record of this pathway):
D-glucose is an extremely abundant monosaccharide that is used as an energy source in most organisms, from bacteria to humans. In humans D-glucose is the key source of energy, through aerobic respiration, but other organisms can also metabolize glucose by anaerobic respiration and fermentation. D-Glucose is also used as a precursor for the synthesis of several important substances, such as cellulose and chitin. Many organisms store glucose as an energy and carbon reserve in the form of polymers such as starch and glycogen. In addition, D-glucose is often added onto certain proteins and lipids through glycosylation, which is often critical for their functioning. The form of D-glucose used in biosynthesis is the activated sugar-nucleotide form, and usually the UDP-derived form UDP-α-D-glucose. This common activated form of glucose participates in a variety of enzymatic reactions in the cell, including the synthesis of many polysaccharaides (such as glycogen, starch, laminarin and cellulose), disaccharides (such as sucrose and α,α-trehalose) and a very large number of β-glucosides. It is also the starting molecule for the synthesis of many modified sugars that participate in the synthesis of surface polysaccharides such as the O-antigens of Gram-negative bacteria and the S-layer of Gram-positive bacteria (see superpathway of UDP-glucose-derived O-antigen building blocks biosynthesis). UDP-α-D-glucose can be converted by the enzyme EC 5.1.3.2, UDP-glucose 4-epimerase into UDP-α-D-galactose, which is a precursor for many polysaccharides on its own. It has been suggested that UDP-D-glucose can also act as an extracellular signaling molecule [PMID 12695547].
